Organism: Sequoiadendron giganteum
Source: MapMan bin assignment (PLAZA 5.0)

Genes assigned to this bin (1):
- SEGI_25214

MapMan bin: Amino acid metabolism > biosynthesis > aspartate family > aspartate-derived amino acids > threonine > threonine synthase
Identifier: 4.1.2.2.7.1
Parent bin: Amino acid metabolism > biosynthesis > aspartate family > aspartate-derived amino acids > threonine
